Pathway: Mycolic acid biosynthesis - Nocardioides seonyuensis
KEGG pathway nsn00074
Organism: Nocardioides seonyuensis (Prokaryotes > Bacteria > Actinomycetota > Nocardioides)
Genes are placed on KEGG's reference pathway by orthology. The organism may not use every step.
Only part of this genome's gene assignments is listed here.
Class: Metabolism > Lipid metabolism

Mycolic acids are alpha-alkyl, beta-hydroxy long-chain fatty acids, which are essential components of the cell walls of mycobacteria and related bacteria such as Nocardia and Rhodococcus. The structures of mycolic acids are composed of a meromycolic chain and an alpha-branch. Functional groups and carbon chain lengths vary depending on the genus, species and strain levels of bacteria. Corynebacteria also synthesize mycolic acids, called corynomycolic acids, which are shorter and less modified than mycobacterial mycolic acids. In mycobacteria, the biosynthetic pathway starts with de novo synthesis and elongation of fatty acids by FAS I and FAS II, respectively. FAS II products undergo further elongation, desaturation and modification to produce meromycolic acids, while carboxylation of very-long-chain acyl-CoA further elongated by FAS I yields carboxyacyl-CoA (alpha-branch). Mycolic beta-ketoester formed by condensation of the activated meromycolic chain and the carboxylated acyl chain, upon reduction, leads to the mature mycolate, TMM (trehalose monomycolate). Mycolyltransferase (Ag85) then catalyzes the transfer of a mycolate from TMM to the cell wall arabinogalactan and to other TMMs to form mAGP and TDM (trehalose dimycolate), respectively.

Reactions
Acetyl-CoA => Malonyl-CoA. ATP + Acetyl-CoA + HCO3- <=> ADP + Orthophosphate + Malonyl-CoA (R00742, EC 6.4.1.2). Catalysed by acetyl-CoA/propionyl-CoA/long-chain acyl-CoA carboxylase, biotin carboxylase, biotin carboxyl carrier protein: EXE58_07755, EXE58_12850; acetyl-CoA/propionyl-CoA carboxylase carboxyl transferase subunit: EXE58_15080.
Malonyl-CoA + Acyl-carrier protein => Malonyl-[acyl-carrier protein]. Malonyl-CoA + Acyl-carrier protein <=> CoA + Malonyl-[acyl-carrier protein] (R01626, EC 2.3.1.39). Catalysed by [acyl-carrier-protein] S-malonyltransferase: EXE58_15100.
Long-chain trans-2-enoyl-[acyl-carrier protein] => Long-chain acyl-[acyl-carrier protein]. Long-chain acyl-[acyl-carrier protein] + NAD+ <=> Long-chain trans-2-enoyl-[acyl-carrier protein] + NADH + H+ (R13261, EC 1.3.1.118). Catalysed by meromycolic acid enoyl-[acyl-carrier protein] reductase: fabI (EXE58_17975).
Very-long-chain trans-2-enoyl-[acyl-carrier protein] => Very-long-chain acyl-[acyl-carrier protein]. Very-long-chain acyl-[acyl-carrier protein] + NAD+ <=> Very-long-chain trans-2-enoyl-[acyl-carrier protein] + NADH + H+ (R13265, EC 1.3.1.118). Catalysed by meromycolic acid enoyl-[acyl-carrier protein] reductase: fabI.
Ultra-long-chain mono-unsaturated trans-2-enoyl-[acyl-carrier protein] => Ultra-long-chain mono-unsaturated acyl-[acyl-carrier protein]. Ultra-long-chain mono-unsaturated acyl-[acyl-carrier protein] + NAD+ <=> Ultra-long-chain mono-unsaturated trans-2-enoyl-[acyl-carrier protein] + NADH + H+ (R13269, EC 1.3.1.118). Catalysed by meromycolic acid enoyl-[acyl-carrier protein] reductase: fabI.
Ultra-long-chain di-unsaturated trans-2-enoyl-[acyl-carrier protein] => Ultra-long-chain di-unsaturated acyl-[acyl-carrier protein]. Ultra-long-chain di-unsaturated acyl-[acyl-carrier protein] + NAD+ <=> Ultra-long-chain di-unsaturated trans-2-enoyl-[acyl-carrier protein] + NADH + H+ (R13273, EC 1.3.1.118). Catalysed by meromycolic acid enoyl-[acyl-carrier protein] reductase: fabI.
Very-long-chain acyl-CoA => Very-long-chain alpha-carboxyacyl-CoA. ATP + Very-long-chain acyl-CoA + HCO3- <=> ADP + Orthophosphate + Very-long-chain alpha-carboxyacyl-CoA (R13256, EC 6.4.1.-). Catalysed by acetyl-CoA/propionyl-CoA/long-chain acyl-CoA carboxylase, biotin carboxylase, biotin carboxyl carrier protein: EXE58_07755, EXE58_12850; propionyl-CoA/long-chain acyl-CoA carboxylase carboxyl transferase subunit: EXE58_12945.
Apo-[acyl-carrier protein] => Acyl-carrier protein. CoA + Apo-[acyl-carrier protein] <=> Adenosine 3',5'-bisphosphate + Acyl-carrier protein (R01625, EC 2.7.8.7). Catalysed by holo-[acyl-carrier protein] synthase: EXE58_03500, EXE58_03840.

Other genes on the map
EXE58_11840: acyl-ACP desaturase [K03921; EC 1.14.19.2, 1.14.19.11, 1.14.19.26]
EXE58_08650: ketoacyl-ACP synthase III [K11608; EC 2.3.1.301]
